Coenzyme metabolism > chlorophyll metabolism > chlorophyll biosynthesis > de novo phytyl-diphosphate biosynthesis
Zea mays, MapMan bin assignment (PLAZA 5.0)

Identifier: 7.13.1.8
Parent bin: Coenzyme metabolism > chlorophyll metabolism > chlorophyll biosynthesis
Child terms with annotated genes: Coenzyme metabolism > chlorophyll metabolism > chlorophyll biosynthesis > de novo phytyl-diphosphate biosynthesis > geranylgeranyl reductase (CHLP) (2)

Coenzyme metabolism > chlorophyll metabolism > chlorophyll biosynthesis > de novo phytyl-diphosphate biosynthesis > geranylgeranyl reductase (CHLP) (2):
LOC100283007 LOC103649981
